SHC4: predicted functional interactions
Reactome functional interaction network. Organism: Homo sapiens.

SHC4 has a predicted functional interaction (classifier score) with ERBB2 (0.91), ERBB3 (0.94), ERBB4 (0.91), KIT (0.95), SHC3 (0.94).